Organism: Solanum lycopersicum
Source: MapMan bin assignment (PLAZA 5.0)

Plasmodesmal protein (8):
- LOC101247660 (plasmodesmata-located protein 8)
- LOC101253646 (plasmodesmata-located protein 7)
- LOC101261625 (plasmodesmata-located protein 7-like)
- LOC101264067 (plasmodesmata-located protein 2-like)
- LOC101264942 (plasmodesmata-located protein 3)
- LOC101265202 (plasmodesmata-located protein 2)
- Solyc04g007950.4
- Solyc05g055930.2

MapMan bin: External stimuli response > virus > virus movement
Identifier: 26.11.1
Parent bin: External stimuli response > virus
Child terms with annotated genes: External stimuli response > virus > virus movement > plasmodesmal protein (PDLP) (8)
